MapMan bin: RNA processing > pre-mRNA splicing > U2-type-intron-specific major spliceosome > U5 small nuclear ribonucleoprotein particle (snRNP) > protein factor (U5-15kDa/YLS8)
Species: Citrus clementina
Database: MapMan bin assignment (PLAZA 5.0)
Identifier: 16.2.1.4.1
Parent bin: RNA processing > pre-mRNA splicing > U2-type-intron-specific major spliceosome > U5 small nuclear ribonucleoprotein particle (snRNP)

Genes assigned to this bin (1):
- LOC18045653 (thioredoxin-like protein YLS8)
